D-glucarate degradation in Phytopseudomonas flavescens

Class: Carbohydrate acid metabolism. Proteins placed by automatic annotation (unreviewed entries).

Sub-pathway: 2,5-dioxopentanoate from D-glucarate
Step 1 of 2: glucarate dehydratase (EC 4.2.1.40). Genes: FHR27_001729 (A0A7Y9XN87), FHR27_003217 (A0A7Y9XNI5)
  D-glucarate = 5-dehydro-4-deoxy-D-glucarate + H2O [RHEA:14573]
Step 2 of 2: 5-dehydro-4-deoxyglucarate dehydratase (EC 4.2.1.41). Genes: FHR27_003043 (A0A7Y9XN44), FHR27_003044 (A0A7Z0BR14)
  5-dehydro-4-deoxy-D-glucarate + H(+) = 2,5-dioxopentanoate + CO2 + H2O [RHEA:24608]
